NOL3: predicted functional interactions
Reactome functional interaction network. Organism: Homo sapiens.

NOL3 has a predicted functional interaction (classifier score) with CASP2 (0.89).